ecModel_batch_improved (Yeast-Species-GEMs, ec_Komagataella_pastoris_GEM): C5-Branched dibasic acid metabolism
Organism: Komagataella phaffii GS115
7 reactions and 3 genes.

1. 2-aceto-2-hydroxybutanoate synthase (arm) (arm_r_0016)
   2-oxobutanoate + H+ + pyruvate → pmet_r_0016  (mitochondrion)
   Genes: (PAS_chr2-1_0864 and PAS_chr4_0228) or PAS_chr4_0228

2. 2-aceto-2-hydroxybutanoate synthase (No1) (r_0016No1)
   pmet_r_0016 [mitochondrion] + 2.2957e-06 prot_C4R141 [cytoplasm] + 2.2957e-06 prot_C4R783 [cytoplasm] → (S)-2-acetyl-2-hydroxybutanoate [mitochondrion] + CO2 [mitochondrion]
   Genes: PAS_chr2-1_0864 and PAS_chr4_0228

3. 2-aceto-2-hydroxybutanoate synthase (No2) (r_0016No2)
   pmet_r_0016 [mitochondrion] + 2.2957e-06 prot_C4R783 [cytoplasm] → (S)-2-acetyl-2-hydroxybutanoate [mitochondrion] + CO2 [mitochondrion]
   Genes: PAS_chr4_0228

4. 3-isopropylmalate dehydrogenase (No1) (r_0061No1)
   (2R,3S)-3-isopropylmalate + NAD + 6.9444e-06 prot_C4R3D0 → (2S)-2-isopropyl-3-oxosuccinate + H+ + NADH  (cytoplasm)
   Genes: PAS_chr3_0039

5. acetolactate synthase (arm) (arm_r_0097)
   H+ + 2 pyruvate → pmet_r_0097  (mitochondrion)
   Genes: (PAS_chr2-1_0864 and PAS_chr4_0228) or PAS_chr4_0228

6. acetolactate synthase (No1) (r_0097No1)
   4.5914e-06 prot_C4R141 [cytoplasm] + 4.5914e-06 prot_C4R783 [cytoplasm] + pmet_r_0097 [mitochondrion] → 2-acetyllactic acid [mitochondrion] + CO2 [mitochondrion]
   Genes: PAS_chr2-1_0864 and PAS_chr4_0228

7. acetolactate synthase (No2) (r_0097No2)
   4.5914e-06 prot_C4R783 [cytoplasm] + pmet_r_0097 [mitochondrion] → 2-acetyllactic acid [mitochondrion] + CO2 [mitochondrion]
   Genes: PAS_chr4_0228